Organism: Micromonospora inyonensis. Proteins placed by automatic annotation (unreviewed entries).

Member: molybdopterin molybdotransferase (EC 2.10.1.1). Genes: GA0074694_1322 (A0A1C6REW0), GA0074694_2335 (A0A1C6RML6), GA0074694_4108 (A0A1C6S6G5)
  adenylyl-molybdopterin + molybdate = Mo-molybdopterin + AMP + H(+) [RHEA:35047]
Member: GTP 3',8-cyclase (EC 4.1.99.22). Genes: moaA (GA0074694_1309, A0A1C6RER7)
  GTP + AH2 + S-adenosyl-L-methionine = (8S)-3',8-cyclo-7,8-dihydroguanosine 5'-triphosphate + 5'-deoxyadenosine + L-methionine + A + H(+) [RHEA:49576]
Member: cyclic pyranopterin monophosphate synthase (EC 4.6.1.17). Genes: moaC (GA0074694_1324, A0A1C6RF71)
  (8S)-3',8-cyclo-7,8-dihydroguanosine 5'-triphosphate = cyclic pyranopterin phosphate + diphosphate [RHEA:49580]

Pathway: molybdopterin biosynthesis (cofactor biosynthesis) in Micromonospora inyonensis.
